Fatty acid biosynthesis in Stakelama sediminis

Class: Lipid metabolism. Proteins placed by automatic annotation (unreviewed entries).

Member: enoyl-[acyl-carrier-protein] reductase (NADH) (EC 1.3.1.9). Genes: FHR23_001294 (A0A840YXV8)
  a 2,3-saturated acyl-[ACP] + NAD(+) = a (2E)-enoyl-[ACP] + NADH + H(+) [RHEA:10240]
Member: beta-ketoacyl-[acyl-carrier-protein] synthase III (EC 2.3.1.180). Genes: fabH (FHR23_001188, A0A840YX26)
  malonyl-[ACP] + acetyl-CoA + H(+) = 3-oxobutanoyl-[ACP] + CO2 + CoA [RHEA:12080]
Member: 3-oxoacyl-[acyl-carrier-protein] reductase (EC 1.1.1.100). Genes: FHR23_001411 (A0A840YXT4)
  a (3R)-hydroxyacyl-[ACP] + NADP(+) = a 3-oxoacyl-[ACP] + NADPH + H(+) [RHEA:17397]
Member: beta-ketoacyl-[acyl-carrier-protein] synthase I (EC 2.3.1.41); beta-ketoacyl-[acyl-carrier-protein] synthase II (EC 2.3.1.179). Genes: FHR23_001413 (A0A840YY81)
  a fatty acyl-[ACP] + malonyl-[ACP] + H(+) = a 3-oxoacyl-[ACP] + holo-[ACP] + CO2 [RHEA:22836]
  (9Z)-hexadecenoyl-[ACP] + malonyl-[ACP] + H(+) = 3-oxo-(11Z)-octadecenoyl-[ACP] + holo-[ACP] + CO2 [RHEA:55040]
Other members. Genes: FHR23_000694 (A0A840YW59), acpP (FHR23_001412, A0A840YY79)
